NAD salvage pathway II (PNC IV cycle) in Microchloropsis gaditana
Subsystem of 16bestgem Nannochloropsis gaditana, a genome-scale metabolic model of Microchloropsis gaditana. It holds 4 reactions and 5 genes.

- NAD+ + H2O → AMP + β-nicotinamide D-ribonucleotide + 2 H+ in the cytosol. NAD+ phosphohydrolase, encoded by Naga_100070g22.
- β-nicotinate D-ribonucleotide + ATP + H+ → nicotinate adenine dinucleotide + diphosphate in the cytosol. nicotinate-nucleotide adenylyltransferase, encoded by (Naga_101068g1) or (Naga_100155g5) or (Naga_100032g31).
- ATP + nicotinate adenine dinucleotide + L-glutamine + H2O → H+ + L-glutamate + AMP + diphosphate + NAD+ in the cytosol. Glutamine-dependent NAD(+) synthetase, encoded by Naga_100061g20.
- ammonium + ATP + nicotinate adenine dinucleotide → H+ + AMP + diphosphate + NAD+ in the cytosol. Deamino-NAD+:ammonia ligase (AMP-forming), encoded by Naga_100061g20.

Genes: Naga_100061g20, Naga_100070g22, Naga_101068g1, Naga_100155g5, Naga_100032g31